A KEGG organism pathway
Organism: Marixanthomonas sp. SCSIO 43207 (Prokaryotes > Bacteria > Bacteroidota > Marixanthomonas)
Projected from a reference pathway through KEGG orthologs, so not all of it need apply to this organism.

## Genes
  INR76_10470: M15 family metallopeptidase [K08641; EC 3.4.13.22]
  INR76_01045: D-alanine--D-alanine ligase [K01921; EC 6.3.2.4]
  murF (INR76_06920): UDP-N-acetylmuramoyl-tripeptide--D-alanyl-D-alanine ligase [K01929; EC 6.3.2.10]
  INR76_01590: phospho-N-acetylmuramoyl-pentapeptide-transferase [K01000; EC 2.7.8.13]
  murG (INR76_01575): undecaprenyldiphospho-muramoylpentapeptide beta-N-acetylglucosaminyltransferase [K02563; EC 2.4.1.227]

This pathway is Vancomycin resistance - Marixanthomonas sp. SCSIO 43207.
KEGG pathway marx01502
Class: Human Diseases > Drug resistance: antimicrobial
